# Lipid metabolism > glycerolipid biosynthesis > phosphatidylcholine > phospho-base N-methyltransferase

Organism: Chenopodium quinoa
Source: MapMan bin assignment (PLAZA 5.0)

Genes assigned to this bin (6):
LOC110716555 LOC110710093 LOC110683223 AUR62018665 LOC110730138 LOC110732587

Identifier: 5.2.5.1
Parent bin: Lipid metabolism > glycerolipid biosynthesis > phosphatidylcholine
